Hopanoid biosynthesis in Paenibacillus montanisoli

Class: Secondary metabolite biosynthesis. Proteins placed by automatic annotation (unreviewed entries).

Other members. Genes: shc (DL346_06975, A0A328U6G4)
